Protein biosynthesis > ribosome biogenesis > small ribosomal subunit (SSU) > SSU proteome > component RPS27
Triticum dicoccoides, MapMan bin assignment (PLAZA 5.0)

Identifier: 17.1.3.1.28
Parent bin: Protein biosynthesis > ribosome biogenesis > small ribosomal subunit (SSU) > SSU proteome

Genes assigned to this bin (4):
- TRIDC4BG012780
- TRIDC5AG043140
- TRIDC6AG025930
- TRIDC6BG030900
